Organism: Dioscorea dumetorum
Source: MapMan bin assignment (PLAZA 5.0)

Component OST1 (2):
DDU088G0006, DDU689G0135

Component OST2 (1):
DDU272G0210

Component OST3/6 (1):
DDU693G0093

Component DGL1 (1):
DDU693G0139

Component HAP6 (1):
DDU914G0039

Component STT3 (6):
DDU245G0014 DDU613G0044 DDU245G0020 DDU246G0013 DDU689G0408 DDU246G0001

MapMan bin: Protein modification > glycosylation > N-linked glycosylation > oligosaccharyl transferase (OST) complex
Identifier: 18.1.1.5
Parent bin: Protein modification > glycosylation > N-linked glycosylation
Child terms with annotated genes: Protein modification > glycosylation > N-linked glycosylation > oligosaccharyl transferase (OST) complex > component OST1 (2); Protein modification > glycosylation > N-linked glycosylation > oligosaccharyl transferase (OST) complex > component OST2 (1); Protein modification > glycosylation > N-linked glycosylation > oligosaccharyl transferase (OST) complex > component OST3/6 (1); Protein modification > glycosylation > N-linked glycosylation > oligosaccharyl transferase (OST) complex > component DGL1 (1); Protein modification > glycosylation > N-linked glycosylation > oligosaccharyl transferase (OST) complex > component HAP6 (1); Protein modification > glycosylation > N-linked glycosylation > oligosaccharyl transferase (OST) complex > component STT3 (6)
